A KEGG organism pathway
Organism: Methylacidiphilum infernorum (Prokaryotes > Bacteria > Verrucomicrobiota > Methylacidiphilum)
The steps and any description are KEGG's general ones. This genome's genes are matched to them by orthology.

## Reaction sequence 1
(1) beta-D-Glucose 6-phosphate => D-Glucono-1,5-lactone 6-phosphate. beta-D-Glucose 6-phosphate + NADP+ <=> D-Glucono-1,5-lactone 6-phosphate + NADPH + H+ (R02736, EC 1.1.1.363, 1.1.1.49). Catalysed by glucose-6-phosphate 1-dehydrogenase: zwf (Minf_0262), zwf (Minf_1496). Alternatively: beta-D-Glucose 6-phosphate + NAD+ <=> D-Glucono-1,5-lactone 6-phosphate + NADH + H+ (R10907, EC 1.1.1.363). Catalysed by glucose-6-phosphate 1-dehydrogenase: zwf.
(2) D-Glucono-1,5-lactone 6-phosphate => 6-Phospho-D-gluconate. D-Glucono-1,5-lactone 6-phosphate + H2O <=> 6-Phospho-D-gluconate (R02035, EC 3.1.1.31). Catalysed by 6-phosphogluconolactonase: nagB (Minf_1495).
(3) 6-Phospho-D-gluconate => D-Ribulose 5-phosphate. 6-Phospho-D-gluconate + NADP+ <=> D-Ribulose 5-phosphate + CO2 + NADPH + H+ (R01528, EC 1.1.1.44). Catalysed by 6-phosphogluconate dehydrogenase: gnd (Minf_0198). Alternatively: 6-Phospho-D-gluconate + NAD+ <=> D-Ribulose 5-phosphate + CO2 + NADH + H+ (R10221, EC 1.1.1.343). Catalysed by 6-phosphogluconate dehydrogenase: gnd.
(4) D-Ribulose 5-phosphate <=> D-Xylulose 5-phosphate (R01529, EC 5.1.3.1). Catalysed by ribulose-phosphate 3-epimerase: rpe (Minf_0606), rpe (Minf_1838).
(5) From the product of step 3: D-Ribulose 5-phosphate <=> D-Ribose 5-phosphate. D-Ribose 5-phosphate <=> D-Ribulose 5-phosphate (R01056, EC 5.3.1.6). Catalysed by ribose 5-phosphate isomerase B: rpiB (Minf_0197).
(6) D-Ribose 5-phosphate + D-Xylulose 5-phosphate <=> Sedoheptulose 7-phosphate + D-Glyceraldehyde 3-phosphate. Sedoheptulose 7-phosphate + D-Glyceraldehyde 3-phosphate <=> D-Ribose 5-phosphate + D-Xylulose 5-phosphate (R01641, EC 2.2.1.1). Catalysed by transketolase: tktA (Minf_1260).
(7) Sedoheptulose 7-phosphate + D-Glyceraldehyde 3-phosphate <=> D-Erythrose 4-phosphate + D-Fructose 6-phosphate (R08575, EC 2.2.1.2). Catalysed by transaldolase: mipB (Minf_1118), mipB (Minf_1265).
(8) D-Erythrose 4-phosphate + D-Xylulose 5-phosphate <=> D-Fructose 6-phosphate + D-Glyceraldehyde 3-phosphate. D-Fructose 6-phosphate + D-Glyceraldehyde 3-phosphate <=> D-Erythrose 4-phosphate + D-Xylulose 5-phosphate (R01067, EC 2.2.1.1). Catalysed by transketolase: tktA.
(9) D-Fructose 6-phosphate <=> alpha-D-Glucose 6-phosphate. alpha-D-Glucose 6-phosphate <=> D-Fructose 6-phosphate (R13199, EC 5.3.1.9). Catalysed by glucose-6-phosphate isomerase: pgi (Minf_1017).
(10) alpha-D-Glucose 6-phosphate <=> beta-D-Glucose 6-phosphate (R02739, EC 5.3.1.9). Catalysed by glucose-6-phosphate isomerase: pgi.

## Reaction sequence 2 (genes listed for only part of it)
(1) D-Ribulose 5-phosphate + Formaldehyde <=> D-arabino-Hex-3-ulose 6-phosphate. Reaction R05338. No gene is listed for this step.
(2) D-arabino-Hex-3-ulose 6-phosphate <=> D-Fructose 6-phosphate. Reaction R05339. No gene is listed for this step.
(3) D-Fructose 6-phosphate => D-Fructose 1,6-bisphosphate. ATP + D-Fructose 6-phosphate <=> ADP + D-Fructose 1,6-bisphosphate (R00756, EC 2.7.1.11). Catalysed by ATP-dependent phosphofructokinase / diphosphate-dependent phosphofructokinase: pfkA (Minf_2122).
(4) D-Fructose 1,6-bisphosphate <=> D-Glyceraldehyde 3-phosphate. D-Fructose 1,6-bisphosphate <=> Glycerone phosphate + D-Glyceraldehyde 3-phosphate (R01068, EC 4.1.2.13). Catalysed by fructose-bisphosphate aldolase, class II: fba (Minf_0287); fructose-bisphosphate aldolase / 6-deoxy-5-ketofructose 1-phosphate synthase: fbaB (Minf_2129).

## Further reactions
  D-Ribose 5-phosphate <=> 5-Phospho-alpha-D-ribose 1-diphosphate. ATP + D-Ribose 5-phosphate <=> AMP + 5-Phospho-alpha-D-ribose 1-diphosphate (R01049, EC 2.7.6.1). Catalysed by ribose-phosphate pyrophosphokinase: prsA (Minf_0666).
  D-Xylulose 5-phosphate => D-Glyceraldehyde 3-phosphate. D-Xylulose 5-phosphate + Orthophosphate <=> Acetyl phosphate + D-Glyceraldehyde 3-phosphate + H2O (R01621, EC 4.1.2.9). Catalysed by xylulose-5-phosphate/fructose-6-phosphate phosphoketolase: Minf_0903.
  D-Fructose 6-phosphate <=> D-Fructose 1,6-bisphosphate. Diphosphate + D-Fructose 6-phosphate <=> Orthophosphate + D-Fructose 1,6-bisphosphate (R00764, EC 2.7.1.90). Catalysed by ATP-dependent phosphofructokinase / diphosphate-dependent phosphofructokinase: pfkA.
  D-Fructose 1,6-bisphosphate => D-Fructose 6-phosphate. D-Fructose 1,6-bisphosphate + H2O <=> D-Fructose 6-phosphate + Orthophosphate (R00762, EC 3.1.3.11). Catalysed by fructose-1,6-bisphosphatase II: glpX (Minf_1359); fructose-1,6-bisphosphatase I: fbp (Minf_1684).
  alpha-D-Glucose 6-phosphate <=> beta-D-Fructose 6-phosphate (R02740, EC 5.3.1.9). Catalysed by glucose-6-phosphate isomerase: pgi.
  D-Ribose <=> D-Ribose 5-phosphate. ATP + D-Ribose <=> ADP + D-Ribose 5-phosphate (R01051, EC 2.7.1.15). Catalysed by ribokinase: rbsK (Minf_1083).
  alpha-D-Ribose 1-phosphate <=> D-Ribose 5-phosphate (R01057, EC 5.4.2.2). Catalysed by phosphoglucomutase: manB (Minf_2127).
  2-Deoxy-D-ribose 5-phosphate <=> D-Glyceraldehyde 3-phosphate. 2-Deoxy-D-ribose 5-phosphate <=> D-Glyceraldehyde 3-phosphate + Acetaldehyde (R01066, EC 4.1.2.4). Catalysed by deoxyribose-phosphate aldolase: deoC (Minf_1848).
  Deoxyribose <=> 2-Deoxy-D-ribose 5-phosphate. 2-Deoxy-D-ribose 5-phosphate + ADP <=> Deoxyribose + ATP (R02750, EC 2.7.1.15). Catalysed by ribokinase: rbsK.

The pathway described above: Pentose phosphate pathway - Methylacidiphilum infernorum
KEGG pathway min00030
Class: Metabolism > Carbohydrate metabolism

## Modules complete in this genome
  Pentose phosphate pathway (Pentose phosphate cycle) (M00004)
  PRPP biosynthesis, ribose-5P => PRPP (M00005)
  Pentose phosphate pathway, oxidative phase, glucose-6P => ribulose-5P (M00006)
  Pentose phosphate pathway, non-oxidative phase, fructose-6P => ribose-5P (M00007)
